One subsystem of EMBL GEMs Lewinella cohaerens DSM 23179, a genome-scale metabolic model of Lewinella cohaerens DSM 23179: 5 reactions and 4 genes.
The model file names no subsystems; reactions are grouped by the subsystem or pathway that their identifiers have in BiGG, VMH, KEGG or MetaCyc, so a group may be only a fragment of its pathway.

1. Glucan hydrolysis by beta-1,4- and beta-1,3 glucosidase
   3 H2O + Beta-1,3/1,4-glucan (Barley, n=4, Glc beta1->3,4 Glc) => 4 D-Glucose  (cytosol)
   Genes: WP_020535482.1 or WP_020537539.1 or WP_020537768.1

2. Glucan hydrolysis by beta-1,4- and beta-1,3 glucosidase
   5 H2O + Beta-1,3/1,4-glucan (Barley, n=6, Glc beta1->3,4 Glc) => 6 D-Glucose  (cytosol)
   Genes: WP_020535482.1 or WP_020537539.1 or WP_020537768.1

3. Glucan hydrolysis by beta-1,4- and beta-1,3 glucosidase
   249 H2O + Beta-1,3/1,4-glucan (Barley, n=1500, Glc beta1->3,4 Glc) => 250 Beta-1,3/1,4-glucan (Barley, n=6, Glc beta1->3,4 Glc)  (extracellular space)
   Genes: WP_020536631.1

4. Glucan hydrolysis by beta-1,4- and beta-1,3 glucosidase
   309 H2O + Beta-1,3/1,4-glucan (Barley, n=1500, Glc beta1->3,4 Glc) => 180 Beta-1,3/1,4-glucan (Barley, n=4, Glc beta1->3,4 Glc) + 130 Beta-1,3/1,4-glucan (Barley, n=6, Glc beta1->3,4 Glc)  (extracellular space)
   Genes: WP_020536631.1

5. Glucan hydrolysis by beta-1,4- and beta-1,3 glucosidase
   374 H2O + Beta-1,3/1,4-glucan (Barley, n=1500, Glc beta1->3,4 Glc) => 375 Beta-1,3/1,4-glucan (Barley, n=4, Glc beta1->3,4 Glc)  (extracellular space)
   Genes: WP_020536631.1

Genes: WP_020535482.1, WP_020537539.1, WP_020537768.1, WP_020536631.1

Subsystem: Glucan Metabolism